# Aminoacyl-tRNA biosynthesis - Mesoflavibacter sp. HG96
KEGG pathway mesq00970
Organism: Mesoflavibacter sp. HG96 (Prokaryotes > Bacteria > Bacteroidota > Mesoflavibacter)
Projected from a reference pathway through KEGG orthologs, so not all of it need apply to this organism.
Only part of this genome's gene assignments is listed here.
Class: Genetic Information Processing > Translation

## Reactions
- L-Tyrosine => L-Tyrosyl-tRNA(Tyr). ATP + L-Tyrosine + tRNA(Tyr) <=> AMP + Diphosphate + L-Tyrosyl-tRNA(Tyr) (R02918, EC 6.1.1.1). Catalysed by tyrosyl-tRNA synthetase: C7H62_0807.
- L-Alanine => L-Alanyl-tRNA. ATP + L-Alanine + tRNA(Ala) <=> AMP + Diphosphate + L-Alanyl-tRNA (R03038, EC 6.1.1.7). Catalysed by alanyl-tRNA synthetase: C7H62_1584.
- L-Arginine => L-Arginyl-tRNA(Arg). ATP + L-Arginine + tRNA(Arg) <=> AMP + Diphosphate + L-Arginyl-tRNA(Arg) (R03646, EC 6.1.1.19). Catalysed by arginyl-tRNA synthetase: C7H62_0373.
- L-Asparagine => L-Asparaginyl-tRNA(Asn). ATP + L-Asparagine + tRNA(Asn) <=> AMP + Diphosphate + L-Asparaginyl-tRNA(Asn) (R03648, EC 6.1.1.22). Catalysed by asparaginyl-tRNA synthetase: C7H62_1401.
- L-Cysteine => L-Cysteinyl-tRNA(Cys). ATP + L-Cysteine + tRNA(Cys) <=> AMP + Diphosphate + L-Cysteinyl-tRNA(Cys) (R03650, EC 6.1.1.16). Catalysed by cysteinyl-tRNA synthetase: C7H62_1739.
- L-Glutamine => Glutaminyl-tRNA. ATP + L-Glutamine + tRNA(Gln) <=> AMP + Diphosphate + Glutaminyl-tRNA (R03652, EC 6.1.1.18). Catalysed by glutaminyl-tRNA synthetase: C7H62_1103.
- Glycine => Glycyl-tRNA(Gly). ATP + Glycine + tRNA(Gly) <=> AMP + Diphosphate + Glycyl-tRNA(Gly) (R03654, EC 6.1.1.14). Catalysed by glycyl-tRNA synthetase: C7H62_0868.
- L-Histidine => L-Histidyl-tRNA(His). ATP + L-Histidine + tRNA(His) <=> AMP + Diphosphate + L-Histidyl-tRNA(His) (R03655, EC 6.1.1.21). Catalysed by histidyl-tRNA synthetase: C7H62_0048.
- L-Isoleucine => L-Isoleucyl-tRNA(Ile). ATP + L-Isoleucine + tRNA(Ile) <=> AMP + Diphosphate + L-Isoleucyl-tRNA(Ile) (R03656, EC 6.1.1.5). Catalysed by isoleucyl-tRNA synthetase: C7H62_1286.
- L-Leucine => L-Leucyl-tRNA. ATP + L-Leucine + tRNA(Leu) <=> AMP + Diphosphate + L-Leucyl-tRNA (R03657, EC 6.1.1.4). Catalysed by leucyl-tRNA synthetase: C7H62_0821.
- L-Lysine => L-Lysyl-tRNA. ATP + L-Lysine + tRNA(Lys) <=> AMP + Diphosphate + L-Lysyl-tRNA (R03658, EC 6.1.1.6). Catalysed by lysyl-tRNA synthetase, class II: C7H62_0404.
- L-Methionine => L-Methionyl-tRNA. ATP + L-Methionine + tRNA(Met) <=> AMP + Diphosphate + L-Methionyl-tRNA (R03659, EC 6.1.1.10). Catalysed by methionyl-tRNA synthetase: C7H62_1317.
- L-Methionyl-tRNA + 10-Formyltetrahydrofolate <=> Tetrahydrofolate + N-Formylmethionyl-tRNA (R03940, EC 2.1.2.9). Catalysed by methionyl-tRNA formyltransferase: C7H62_0040.
- L-Phenylalanine => L-Phenylalanyl-tRNA(Phe). ATP + L-Phenylalanine + tRNA(Phe) <=> AMP + Diphosphate + L-Phenylalanyl-tRNA(Phe) (R03660, EC 6.1.1.20). Catalysed by phenylalanyl-tRNA synthetase alpha chain: C7H62_1220; phenylalanyl-tRNA synthetase beta chain: C7H62_2076.
- L-Proline => L-Prolyl-tRNA(Pro). ATP + L-Proline + tRNA(Pro) <=> AMP + Diphosphate + L-Prolyl-tRNA(Pro) (R03661, EC 6.1.1.15). Catalysed by prolyl-tRNA synthetase: C7H62_1745.
- L-Serine => L-Seryl-tRNA(Ser). ATP + L-Serine + tRNA(Ser) <=> AMP + Diphosphate + L-Seryl-tRNA(Ser) (R03662, EC 6.1.1.11). Catalysed by seryl-tRNA synthetase: C7H62_1342.
- L-Threonine => L-Threonyl-tRNA(Thr). ATP + L-Threonine + tRNA(Thr) <=> AMP + Diphosphate + L-Threonyl-tRNA(Thr) (R03663, EC 6.1.1.3). Catalysed by threonyl-tRNA synthetase: C7H62_2031.
- L-Tryptophan => L-Tryptophanyl-tRNA(Trp). ATP + L-Tryptophan + tRNA(Trp) <=> AMP + Diphosphate + L-Tryptophanyl-tRNA(Trp) (R03664, EC 6.1.1.2). Catalysed by tryptophanyl-tRNA synthetase: C7H62_1011.
- L-Valine => L-Valyl-tRNA(Val). ATP + L-Valine + tRNA(Val) <=> AMP + Diphosphate + L-Valyl-tRNA(Val) (R03665, EC 6.1.1.9). Catalysed by valyl-tRNA synthetase: C7H62_1629.
- L-Aspartate => L-Aspartyl-tRNA(Asp). tRNA(Asp) + L-Aspartate + ATP <=> L-Aspartyl-tRNA(Asp) + Diphosphate + AMP (R05577, EC 6.1.1.12). Catalysed by aspartyl-tRNA synthetase: C7H62_1373.
- L-Glutamate => L-Glutamyl-tRNA(Glu). tRNA(Glu) + L-Glutamate + ATP <=> L-Glutamyl-tRNA(Glu) + Diphosphate + AMP (R05578, EC 6.1.1.17). Catalysed by glutamyl-tRNA synthetase: C7H62_1097.
- L-Serine => L-Seryl-tRNA(Sec). ATP + L-Serine + tRNA(Sec) <=> AMP + Diphosphate + L-Seryl-tRNA(Sec) (R08218, EC 6.1.1.11). Catalysed by seryl-tRNA synthetase: C7H62_1342.

## Other genes on the map
- C7H62_rna21: tRNA-Asn [K14220]
- C7H62_rna14: tRNA-Ile [K14227]
- C7H62_rna5: tRNA Trp [K14235]
- C7H62_rna2: tRNA-Tyr [K14236]
